Organism: Aspergillus puulaauensis. Proteins placed by automatic annotation (unreviewed entries).

Member: UDP-glucose--hexose-1-phosphate uridylyltransferase (EC 2.7.7.12). Genes: GAL7 (APUU_51114A, A0A7R7XT06)
  alpha-D-galactose 1-phosphate + UDP-alpha-D-glucose = alpha-D-glucose 1-phosphate + UDP-alpha-D-galactose [RHEA:13989]
Member: UDP-glucose 4-epimerase (EC 5.1.3.2). Genes: GAL10 (APUU_71023A, A0A7R8AU10)
  UDP-alpha-D-glucose = UDP-alpha-D-galactose [RHEA:22168]

Pathway: galactose metabolism (carbohydrate metabolism) in Aspergillus puulaauensis.
